Organism: Robertkochia marina. Proteins placed by automatic annotation (unreviewed entries).

Sub-pathway: NH(3) and pyruvate from L-alanine
Step 1 of 1: alanine dehydrogenase (EC 1.4.1.1). Genes: ald (E7Z59_01820, A0A4S3M459)
  L-alanine + NAD(+) + H2O = pyruvate + NH4(+) + NADH + H(+) [RHEA:18405]

Pathway: L-alanine degradation via dehydrogenase pathway (amino-acid degradation) in Robertkochia marina.
